Biosynthesis of unsaturated fatty acids - Atta colombica
KEGG pathway acoc01040
Organism: Atta colombica (Eukaryotes > Animals > Insects > Hymenoptera)
Projected from a reference pathway through KEGG orthologs, so not all of it need apply to this organism.
Only part of this genome's gene assignments is listed here.
Class: Metabolism > Lipid metabolism

beta-Oxidation, peroxisome, VLCFA (module M00861, complete in this genome):
(1) (6Z,9Z,12Z,15Z,18Z,21Z)-Tetracosahexaenoyl-CoA => (2E,6Z,9Z,12Z,15Z,18Z,21Z)-Tetracosaheptaenoyl-CoA. (6Z,9Z,12Z,15Z,18Z,21Z)-Tetracosahexaenoyl-CoA + Oxygen <=> (2E,6Z,9Z,12Z,15Z,18Z,21Z)-Tetracosaheptaenoyl-CoA + Hydrogen peroxide (R07934, EC 1.3.3.6). Catalysed by acyl-CoA oxidase: Acox3 (108684063), 108691274.
(2) (2E,6Z,9Z,12Z,15Z,18Z,21Z)-Tetracosaheptaenoyl-CoA => (3R,6Z,9Z,12Z,15Z,18Z,21Z)-3-Hydroxytetracosahexaenoyl-CoA. (3R,6Z,9Z,12Z,15Z,18Z,21Z)-3-Hydroxytetracosahexaenoyl-CoA <=> (2E,6Z,9Z,12Z,15Z,18Z,21Z)-Tetracosaheptaenoyl-CoA + H2O (R07935, EC 4.2.1.119). Catalysed by (3R)-3-hydroxyacyl-CoA dehydrogenase / 3a,7a,12a-trihydroxy-5b-cholest-24-enoyl-CoA hydratase / enoyl-CoA hydratase 2: Mfe2 (108691577).
(3) (3R,6Z,9Z,12Z,15Z,18Z,21Z)-3-Hydroxytetracosahexaenoyl-CoA => (6Z,9Z,12Z,15Z,18Z,21Z)-3-Oxotetracosahexaenoyl-CoA. (3R,6Z,9Z,12Z,15Z,18Z,21Z)-3-Hydroxytetracosahexaenoyl-CoA + NAD+ <=> (6Z,9Z,12Z,15Z,18Z,21Z)-3-Oxotetracosahexaenoyl-CoA + NADH + H+ (R07936, EC 1.1.1.-). Catalysed by (3R)-3-hydroxyacyl-CoA dehydrogenase / 3a,7a,12a-trihydroxy-5b-cholest-24-enoyl-CoA hydratase / enoyl-CoA hydratase 2: Mfe2.
(4) (6Z,9Z,12Z,15Z,18Z,21Z)-3-Oxotetracosahexaenoyl-CoA => (4Z,7Z,10Z,13Z,16Z,19Z)-Docosahexaenoyl-CoA. (4Z,7Z,10Z,13Z,16Z,19Z)-Docosahexaenoyl-CoA + Acetyl-CoA <=> CoA + (6Z,9Z,12Z,15Z,18Z,21Z)-3-Oxotetracosahexaenoyl-CoA (R07937, EC 2.3.1.176). Catalysed by sterol carrier protein 2: ScpX (108691325).
(5) New starting compound: (6Z,9Z,12Z,15Z,18Z)-Tetracosapentaenoyl-CoA => (2E,6Z,9Z,12Z,15Z,18Z)-Tetracosahexaenoyl-CoA. (6Z,9Z,12Z,15Z,18Z)-Tetracosapentaenoyl-CoA + Oxygen <=> (2E,6Z,9Z,12Z,15Z,18Z)-Tetracosahexaenoyl-CoA + Hydrogen peroxide (R07950, EC 1.3.3.6). Catalysed by acyl-CoA oxidase: Acox3, 108691274.
(6) (2E,6Z,9Z,12Z,15Z,18Z)-Tetracosahexaenoyl-CoA => (3R,6Z,9Z,12Z,15Z,18Z)-3-Hydroxytetracosapentaenoyl-CoA. (3R,6Z,9Z,12Z,15Z,18Z)-3-Hydroxytetracosapentaenoyl-CoA <=> (2E,6Z,9Z,12Z,15Z,18Z)-Tetracosahexaenoyl-CoA + H2O (R07951, EC 4.2.1.119). Catalysed by (3R)-3-hydroxyacyl-CoA dehydrogenase / 3a,7a,12a-trihydroxy-5b-cholest-24-enoyl-CoA hydratase / enoyl-CoA hydratase 2: Mfe2.
(7) (3R,6Z,9Z,12Z,15Z,18Z)-3-Hydroxytetracosapentaenoyl-CoA => (6Z,9Z,12Z,15Z,18Z)-3-Oxotetracosapentaenoyl-CoA. (3R,6Z,9Z,12Z,15Z,18Z)-3-Hydroxytetracosapentaenoyl-CoA + NAD+ <=> (6Z,9Z,12Z,15Z,18Z)-3-Oxotetracosapentaenoyl-CoA + NADH + H+ (R07952, EC 1.1.1.-). Catalysed by (3R)-3-hydroxyacyl-CoA dehydrogenase / 3a,7a,12a-trihydroxy-5b-cholest-24-enoyl-CoA hydratase / enoyl-CoA hydratase 2: Mfe2.
(8) (6Z,9Z,12Z,15Z,18Z)-3-Oxotetracosapentaenoyl-CoA => (4Z,7Z,10Z,13Z,16Z)-Docosapentaenoyl-CoA. (4Z,7Z,10Z,13Z,16Z)-Docosapentaenoyl-CoA + Acetyl-CoA <=> CoA + (6Z,9Z,12Z,15Z,18Z)-3-Oxotetracosapentaenoyl-CoA (R07953, EC 2.3.1.176). Catalysed by sterol carrier protein 2: ScpX.

Further reactions:
  Palmitoyl-CoA => 3-Oxostearoyl-CoA + CO2 + CoA. Malonyl-CoA + Palmitoyl-CoA <=> 3-Oxostearoyl-CoA + CoA + CO2 (R07758, EC 2.3.1.199). Catalysed by elongation of very long chain fatty acids protein 6: Baldspot (108690230).
  3-Oxostearoyl-CoA + NADPH + H+ => NADP+ + 3-Hydroxyoctadecanoyl-CoA. 3-Oxostearoyl-CoA + NADPH + H+ <=> 3-Hydroxyoctadecanoyl-CoA + NADP+ (R07759, EC 1.1.1.330). Catalysed by 17beta-estradiol 17-dehydrogenase / very-long-chain 3-oxoacyl-CoA reductase: spidey (108685845).
  3-Hydroxyoctadecanoyl-CoA => (2E)-Octadecenoyl-CoA. 3-Hydroxyoctadecanoyl-CoA <=> (2E)-Octadecenoyl-CoA + H2O (R07760, EC 4.2.1.134). Catalysed by very-long-chain (3R)-3-hydroxyacyl-CoA dehydratase: Hacd2 (108687151), Hacd1 (108690924).
  NADPH + H+ + (2E)-Octadecenoyl-CoA => Stearoyl-CoA. (2E)-Octadecenoyl-CoA + NADPH + H+ <=> Stearoyl-CoA + NADP+ (R07761, EC 1.3.1.93). Catalysed by very-long-chain enoyl-CoA reductase: Sc2 (108687015).
  Stearoyl-CoA => Oleoyl-CoA. Stearoyl-CoA + 2 Ferrocytochrome b5 + Oxygen + 2 H+ <=> Oleoyl-CoA + 2 Ferricytochrome b5 + 2 H2O (R02222, EC 1.14.19.1). Catalysed by stearoyl-CoA desaturase (Delta-9 desaturase): 108693830, 108693863, 108693869, 108693870, 108693881, 108693882.
  Palmitoyl-CoA => Palmitoleoyl-CoA. Palmitoyl-CoA + 2 Ferrocytochrome b5 + Oxygen + 2 H+ <=> Palmitoleoyl-CoA + 2 Ferricytochrome b5 + 2 H2O (R12173, EC 1.14.19.1). Catalysed by stearoyl-CoA desaturase (Delta-9 desaturase): 108693830, 108693863, 108693869, 108693870, 108693881, 108693882.

Other genes on the map:
  108684245: elongation of very long chain fatty acids protein 4-like [K10249; EC 2.3.1.199]
  108686322: elongation of very long chain fatty acids protein AAEL008004-like [K10250; EC 2.3.1.199]
  108688038: elongation of very long chain fatty acids protein AAEL008004 isoform X1 [K10250; EC 2.3.1.199]
  108693288: elongation of very long chain fatty acids protein AAEL008004-like [K10250; EC 2.3.1.199]
  108693290: elongation of very long chain fatty acids protein AAEL008004-like [K10250; EC 2.3.1.199]

Modules complete in this genome:
  Fatty acid elongation in endoplasmic reticulum (M00415)
  beta-Oxidation, peroxisome, VLCFA (M00861)
